Non-phosphorylated Entner-Doudoroff pathway in Anaerobutyricum hallii EH1

Genome GCF_900209925.1 (Clostridia); 5 of 11 orthologous groups present.

- Gdh, Glucose 1-dehydrogenase (COG1063; EC 1.1.1.47): EHLA_RS06960 (WP_096239993.1, 350 aa), EHLA_RS11475 (WP_021907046.1, 341 aa)
- GntF, Gluconate kinase (COG1070; EC 2.7.1.12): EHLA_RS02770 (WP_096239235.1, 513 aa), EHLA_RS04305 (WP_021908270.1, 505 aa)
- CutA, Glyceraldehyde dehydrogenase large chain (COG1529; EC 1.2.99.8): EHLA_RS04760 (WP_096239503.1, 764 aa)
- CutB, Glyceraldehyde dehydrogenase medium chain (COG1319; EC 1.2.99.8): EHLA_RS04750 (WP_096239501.1, 261 aa)
- CutC, Glyceraldehyde dehydrogenase small chain (COG2080; EC 1.2.99.8): EHLA_RS04755 (WP_096239502.1, 150 aa)
Not found in this genome: Gld (COG2303), Gnl (COG3386), GntK (COG3265), Gad (COG4948), GckA (COG2379), GarK (COG1929)
